COPS5: predicted functional interactions
Reactome functional interaction network. Organism: Homo sapiens.

- COPS5 has a predicted functional interaction (classifier score) with APP (0.91), BIRC5 (0.89), CDKN1B (0.91), CTNNA1 (0.92), DAPK1 (0.91), DHX29 (0.92), DNAJA1 (0.89), EIF3G (0.89), EIF4A1 (0.89), FBXO3 (0.91), FUBP3 (0.91), HSP90AB1 (0.94), HSPA1A (0.89), HSPA1B (0.89), HSPA9 (0.89), KARS1 (0.91), MRPL11 (0.91), MRPL13 (0.88), MRPL15 (0.89), MRPL49 (0.91), MRPS23 (0.93), NEDD8 (0.92), PRDX3 (0.89), RACK1 (0.89), RPL24 (0.89), RPL27 (0.89), RPL31 (0.89), RPLP2 (0.89), RPS16 (0.89), RPS21 (0.89), RPS23 (0.89), SIN3A (0.89), SLC30A9 (0.91), SMARCA5 (0.89), TP53BP1 (0.91), TTC5 (0.91), UCHL1 (0.91), USP24 (0.88), USP25 (0.89).